Cofactor and Prosthetic Group Biosynthesis in Neisseria animaloris DSM 21642
Subsystem of EMBL GEMs Neisseria animaloris DSM 21642, a genome-scale metabolic model of Neisseria animaloris DSM 21642. It holds 128 reactions and 108 genes.
The model file names no subsystems; reactions are grouped by the subsystem or pathway that their identifiers have in BiGG, VMH, KEGG or MetaCyc, so a group may be only a fragment of its pathway.

1. 4-amino-4-deoxychorismate synthase (ADCS), EC 2.6.1.85
   Chorismate + L-Glutamine → 4-amino-4-deoxychorismate + L-Glutamate  (cytosol)
   Genes: WP_085391072.1

2. 4-aminobenzoate synthase (ADCL), EC 4.1.3.38
   4-amino-4-deoxychorismate → 4-Aminobenzoate + H+ + Pyruvate  (cytosol)
   Genes: WP_085389542.1 or WP_085391072.1

3. Dihydropteroate synthase (DHPS2), EC 2.5.1.15
   4-Aminobenzoate + 6-hydroxymethyl-dihydropterin pyrophosphate → Dihydropteroate + Diphosphate  (cytosol)
   Genes: WP_085391209.1

4. Dihydrofolate synthase (DHFS), EC 6.3.2.17
   ATP + Dihydropteroate + L-Glutamate → ADP + 7,8-Dihydrofolate + H+ + Phosphate  (cytosol)
   Genes: WP_085390374.1

5. Dihydrofolate reductase (DHFR), EC 1.5.1.3
   7,8-Dihydrofolate + H+ + Nicotinamide adenine dinucleotide phosphate - reduced ⇌ Nicotinamide adenine dinucleotide phosphate + 5,6,7,8-Tetrahydrofolate  (cytosol)
   Genes: WP_085389974.1

6. 1-deoxy-D-xylulose 5-phosphate synthase (DXPS), EC 2.2.1.7
   Glyceraldehyde 3-phosphate + H+ + Pyruvate → CO2 + 1-deoxy-D-xylulose 5-phosphate  (cytosol)
   Genes: WP_085391178.1

7. 1-deoxy-D-xylulose reductoisomerase (DXPRIi), EC 1.1.1.267
   1-deoxy-D-xylulose 5-phosphate + H+ + Nicotinamide adenine dinucleotide phosphate - reduced → 2-C-methyl-D-erythritol 4-phosphate + Nicotinamide adenine dinucleotide phosphate  (cytosol)
   Genes: WP_085390067.1

8. 2-C-methyl-D-erythritol 4-phosphate cytidylyltransferase (MEPCT), EC 2.7.7.60
   2-C-methyl-D-erythritol 4-phosphate + CTP + H+ → 4-(cytidine 5'-diphospho)-2-C-methyl-D-erythritol + Diphosphate  (cytosol)
   Genes: WP_085390855.1

9. 4-(cytidine 5'-diphospho)-2-C-methyl-D-erythritol kinase (CDPMEK), EC 2.7.1.148
   4-(cytidine 5'-diphospho)-2-C-methyl-D-erythritol + ATP → 2-phospho-4-(cytidine 5'-diphospho)-2-C-methyl-D-erythritol + ADP + H+  (cytosol)
   Genes: WP_085390204.1

10. 2-C-methyl-D-erythritol 2,4-cyclodiphosphate synthase (MECDPS), EC 4.6.1.12
   2-phospho-4-(cytidine 5'-diphospho)-2-C-methyl-D-erythritol → 2-C-methyl-D-erythritol 2,4-cyclodiphosphate + CMP  (cytosol)
   Genes: WP_085389500.1

11. 2C-methyl-D-erythritol 2,4 cyclodiphosphate dehydratase (MECDPDH2)
   2-C-methyl-D-erythritol 2,4-cyclodiphosphate + Nicotinamide adenine dinucleotide - reduced → 1-hydroxy-2-methyl-2-(E)-butenyl 4-diphosphate + H2O + Nicotinamide adenine dinucleotide  (cytosol)
   Genes: WP_085389697.1

12. 1-hydroxy-2-methyl-2-(E)-butenyl 4-diphosphate reductase (dmpp) (DMPPS), EC 1.17.1.2
   H+ + 1-hydroxy-2-methyl-2-(E)-butenyl 4-diphosphate + Nicotinamide adenine dinucleotide - reduced → Dimethylallyl diphosphate + H2O + Nicotinamide adenine dinucleotide  (cytosol)
   Genes: WP_085389691.1 or WP_085390185.1

13. Dimethylallyltranstransferase (DMATT), EC 2.5.1.1
   Dimethylallyl diphosphate + Isopentenyl diphosphate → Geranyl diphosphate + Diphosphate  (cytosol)
   Genes: WP_085389970.1

14. Geranyltranstransferase (GRTT), EC 2.5.1.10
   Geranyl diphosphate + Isopentenyl diphosphate → Farnesyl diphosphate + Diphosphate  (cytosol)
   Genes: WP_085389672.1 or WP_085389970.1

15. Octaprenyl pyrophosphate synthase (OCTDPS), EC 2.5.1.90
   Farnesyl diphosphate + 5 Isopentenyl diphosphate → All-trans-Octaprenyl diphosphate + 5 Diphosphate  (cytosol)
   Genes: WP_085389344.1

16. 1,4-dihydroxy-2-naphthoate octaprenyltransferase (DHNAOT)
   1,4-Dihydroxy-2-naphthoate + All-trans-Octaprenyl diphosphate → 2-Demethylmenaquinone 8 + CO2 + H+ + Diphosphate  (cytosol)
   Genes: WP_085389270.1

17. S-adenosylmethione:2-demethylmenaquinone methyltransferase (AMMQT8_2)
   2-Demethylmenaquinone 8 + S-Adenosyl-L-methionine → S-Adenosyl-L-homocysteine + H+ + Menaquinone 8  (cytosol)
   Genes: WP_085389354.1 or WP_085389762.1

18. 1,4-dihydroxy-2-naphthoate octaprenyltransferase (DHNAOT4), EC 2.5.1.74
   1,4-Dihydroxy-2-naphthoate + H+ + All-trans-Octaprenyl diphosphate → 2-Demethylmenaquinol 8 + CO2 + Diphosphate  (cytosol)
   Genes: WP_085389270.1

19. S-adenosylmethione:2-demthylmenaquinole methyltransferase (menaquinone 8) (AMMQLT8), EC 2.1.1.163
   2-Demethylmenaquinol 8 + S-Adenosyl-L-methionine → S-Adenosyl-L-homocysteine + H+ + Menaquinol 8  (cytosol)
   Genes: WP_085389762.1

20. Hydroxybenzoate octaprenyltransferase (HBZOPT), EC 2.5.1.39
   4-Hydroxybenzoate + All-trans-Octaprenyl diphosphate → 3-Octaprenyl-4-hydroxybenzoate + Diphosphate  (cytosol)
   Genes: WP_085389422.1

21. Octaprenyl-hydroxybenzoate decarboxylase (OPHBDC), EC 4.1.1.98
   3-Octaprenyl-4-hydroxybenzoate + H+ → 2-Octaprenylphenol + CO2  (cytosol)
   Genes: WP_085390344.1

22. 2-Octaprenylphenol hydroxylase (OPHHX)
   2-Octaprenylphenol + 0.5 O2 → 2-Octaprenyl-6-hydroxyphenol  (cytosol)
   Genes: WP_085391156.1

23. Undecaprenyl diphosphate synthase (UDCPDPS), EC 2.5.1, 2.5.1.31, 2.5.1.
   Farnesyl diphosphate + 8 Isopentenyl diphosphate → 8 Diphosphate + Undecaprenyl diphosphate  (cytosol)
   Genes: WP_085390065.1

24. 1-hydroxy-2-methyl-2-(E)-butenyl 4-diphosphate reductase (ipdp) (IPDPS), EC 1.17.1.2
   H+ + 1-hydroxy-2-methyl-2-(E)-butenyl 4-diphosphate + Nicotinamide adenine dinucleotide - reduced → H2O + Isopentenyl diphosphate + Nicotinamide adenine dinucleotide  (cytosol)
   Genes: WP_085389691.1 or WP_085390185.1

25. Pyridoxine 5'-phosphate synthase (PDX5PS)
   1-deoxy-D-xylulose 5-phosphate + Nicotinamide adenine dinucleotide + O-Phospho-4-hydroxy-L-threonine → CO2 + H+ + 2 H2O + Nicotinamide adenine dinucleotide - reduced + Pyridoxine 5'-phosphate + Phosphate  (cytosol)
   Genes: WP_085390074.1 and WP_085390273.1

26. Pyridoxine 5'-phosphate oxidase (PDX5POi), EC 1.4.3.5
   O2 + Pyridoxine 5'-phosphate → Hydrogen peroxide + Pyridoxal 5'-phosphate  (cytosol)
   Genes: WP_085390538.1 or WP_085391307.1

27. D-alanine transaminase (ALATA_D2)
   D-Alanine + Pyridoxal 5'-phosphate → Pyridoxamine 5'-phosphate + Pyruvate  (cytosol)
   Genes: WP_085390389.1

28. Hypothetical enyme (HYPOE), EC 3.1.3.74
   H2O + Pyridoxamine 5'-phosphate → Phosphate + Pyridoxamine  (cytosol)

29. Pyridoxamine 5'-phosphate oxidase (PYAM5PO), EC 1.4.3.5
   H2O + O2 + Pyridoxamine 5'-phosphate → Hydrogen peroxide + Ammonium + Pyridoxal 5'-phosphate  (cytosol)
   Genes: WP_085390538.1 or WP_085391307.1

30. Alanine transaminase (ALATA_L2)
   L-Alanine + Pyridoxal 5'-phosphate → Pyridoxamine 5'-phosphate + Pyruvate  (cytosol)
   Genes: WP_085390389.1

31. Pyridoxal 5-phosphate phosphatase (PYDXPP), EC 3.1.3.74
   H2O + Pyridoxal 5'-phosphate → Phosphate + Pyridoxal  (cytosol)
   Genes: WP_085389484.1

32. Pyridoxal kinase (PYDXK), EC 2.7.1.35
   ATP + Pyridoxal → ADP + H+ + Pyridoxal 5'-phosphate  (cytosol)

33. Thiazole phosphate synthesis (THZPSN)
   ATP + L-Cysteine + 1-deoxy-D-xylulose 5-phosphate + L-Tyrosine → 4-Methyl-5-(2-phosphoethyl)-thiazole + L-Alanine + AMP + CO2 + H+ + H2O + Diphosphate + 4-Hydroxy-benzyl alcohol  (cytosol)
   Genes: WP_085390580.1 or WP_085390995.1

34. Thiamine-phosphate diphosphorylase (TMPPP), EC 2.5.1.3
   2-Methyl-4-amino-5-hydroxymethylpyrimidine diphosphate + 4-Methyl-5-(2-phosphoethyl)-thiazole + H+ → Diphosphate + Thiamin monophosphate  (cytosol)
   Genes: WP_085389226.1

35. Thiamine-phosphate kinase (TMPK), EC 2.7.4.16
   ATP + Thiamin monophosphate → ADP + Thiamine diphosphate  (cytosol)
   Genes: WP_085390995.1

36. Gamma-glutamylcysteine synthetase (GLUCYS), EC 6.3.2.2
   ATP + L-Cysteine + L-Glutamate → ADP + Gamma-L-Glutamyl-L-cysteine + H+ + Phosphate  (cytosol)

37. Glutathione synthetase (GTHS), EC 6.3.2.3
   ATP + Gamma-L-Glutamyl-L-cysteine + Glycine → ADP + Reduced glutathione + H+ + Phosphate  (cytosol)
   Genes: WP_085390505.1

38. Formaldehyde glutathione ligase (spontaneous) (FALGTHLs), EC 4.4.1.22
   Formaldehyde + Reduced glutathione ⇌ Hydroxymethylglutathione  (cytosol)
   Genes: none (spontaneous)

39. Formaldehyde dehydrogenase (FALDH2), EC 1.1.1, 1.1.1.284
   Hydroxymethylglutathione + Nicotinamide adenine dinucleotide ⇌ S-Formylglutathione + H+ + Nicotinamide adenine dinucleotide - reduced  (cytosol)
   Genes: WP_085389832.1

40. S-Formylglutathione hydralase (SFGTHi), EC 3.1.2.12
   S-Formylglutathione + H2O → Formate + Reduced glutathione + H+  (cytosol)
   Genes: WP_085390864.1

41. Glutathione oxidoreductase (GTHOr), EC 1.8.1.7
   Oxidized glutathione + H+ + Nicotinamide adenine dinucleotide phosphate - reduced ⇌ 2 Reduced glutathione + Nicotinamide adenine dinucleotide phosphate  (cytosol)

42. Glutamyl-tRNA synthetase (GLUTRS), EC 6.1.1.24
   ATP + L-Glutamate + TRNA (Glu) → AMP + L-Glutamyl-tRNA(Glu) + Diphosphate  (cytosol)
   Genes: WP_085389952.1

43. Glutamyl-tRNA reductase (GLUTRR), EC 1.2.1.70
   L-Glutamyl-tRNA(Glu) + H+ + Nicotinamide adenine dinucleotide phosphate - reduced → L-Glutamate 1-semialdehyde + Nicotinamide adenine dinucleotide phosphate + TRNA (Glu)  (cytosol)
   Genes: WP_085390222.1

44. Glutamate-1-semialdehyde aminotransferase (G1SAT), EC 5.4.3.8
   L-Glutamate 1-semialdehyde ⇌ 5-Amino-4-oxopentanoate  (cytosol)
   Genes: WP_085390118.1

45. Porphobilinogen synthase (PPBNGS), EC 4.2.1.24
   2 5-Amino-4-oxopentanoate → H+ + 2 H2O + Porphobilinogen  (cytosol)
   Genes: WP_085389553.1

46. Hydroxymethylbilane synthase (HMBS), EC 4.3.1.8
   H2O + 4 Porphobilinogen → Hydroxymethylbilane + 4 Ammonium  (cytosol)
   Genes: WP_085390233.1

47. Uroporphyrinogen-III synthase (UPP3S), EC 4.2.1.75
   Hydroxymethylbilane → H2O + Uroporphyrinogen III  (cytosol)
   Genes: WP_085389503.1

48. Uroporphyrinogen methyltransferase (UPP3MT), EC 2.1.1.107
   2 S-Adenosyl-L-methionine + Uroporphyrinogen III → 2 S-Adenosyl-L-homocysteine + Dihydrosirohydrochlorin + H+  (cytosol)
   Genes: WP_085389504.1 or WP_085389905.1

49. Sirohydrochlorin dehydrogenase (NAD) (SHCHD2), EC 1.3.1.76
   Dihydrosirohydrochlorin + Nicotinamide adenine dinucleotide → H+ + Nicotinamide adenine dinucleotide - reduced + Sirohydrochlorin  (cytosol)
   Genes: WP_085389905.1

50. Sirohydrochlorin ferrochelatase (SHCHF), EC 4.99.1.4
   Fe2+ + Sirohydrochlorin → 3 H+ + Siroheme  (cytosol)
   Genes: WP_085389905.1

51. Uroporphyrinogen decarboxylase (uroporphyrinogen III) (UPPDC1), EC 4.1.1.37
   4 H+ + Uroporphyrinogen III → 4 CO2 + Coproporphyrinogen III  (cytosol)
   Genes: WP_085389506.1

52. Coproporphyrinogen oxidase (O2 required) (CPPPGO), EC 1.3.3.3
   Coproporphyrinogen III + 2 H+ + O2 → 2 CO2 + 2 H2O + Protoporphyrinogen IX  (cytosol)
   Genes: WP_085390453.1 or WP_085390954.1

53. Protoporphyrinogen oxidase (aerobic) (PPPGO), EC 1.3.3.4
   1.5 O2 + Protoporphyrinogen IX → 3 H2O + Protoporphyrin  (cytosol)
   Genes: WP_085389986.1 or WP_085390093.1

54. Ferrochelatase (FCLT), EC 4.99.1.1
   Fe2+ + Protoporphyrin → 2 H+ + Protoheme  (cytosol)
   Genes: WP_085389465.1

55. Oxygen Independent coproporphyrinogen-III oxidase (CPPPGO2), EC 1.3.99.22
   2 S-Adenosyl-L-methionine + Coproporphyrinogen III → 2 CO2 + 2 5'-Deoxyadenosine + 2 L-Methionine + Protoporphyrinogen IX  (cytosol)
   Genes: WP_085390164.1 or WP_085391041.1

56. 5'-deoxyadenosine nuclosidase (5DOAN)
   5'-Deoxyadenosine + H2O → 5'-deoxyribose + Adenine  (cytosol)

57. O-Phospho-4-hydroxy-L-threonine:2-oxoglutarate aminotransferase (OHPBAT), EC 2.6.1.52
   L-Glutamate + 2-Oxo-3-hydroxy-4-phosphobutanoate ⇌ 2-Oxoglutarate + O-Phospho-4-hydroxy-L-threonine  (cytosol)
   Genes: WP_085390226.1

58. 4-amino-2-methyl-5-phosphomethylpyrimidine synthetase (AMPMS)
   5-amino-1-(5-phospho-D-ribosyl)imidazole + H2O → 4-Amino-2-methyl-5-phosphomethylpyrimidine + 2 Formate + 4 H+  (cytosol)
   Genes: WP_085390221.1

59. Phosphomethylpyrimidine kinase (PMPK), EC 2.7.4.7
   4-Amino-2-methyl-5-phosphomethylpyrimidine + ATP → 2-Methyl-4-amino-5-hydroxymethylpyrimidine diphosphate + ADP  (cytosol)
   Genes: WP_085390474.1

60. 2-Methyl-4-amino-5-hydroxymethylpyrimidine diphosphatase (2MAHMP)
   2-Methyl-4-amino-5-hydroxymethylpyrimidine diphosphate + H2O → 4-Amino-2-methyl-5-phosphomethylpyrimidine + H+ + Phosphate  (cytosol)
   Genes: WP_085389484.1

61. 4-amino-2-methyl-5-phosphomethylpyrimidine synthetase (AMPMS2)
   5-amino-1-(5-phospho-D-ribosyl)imidazole + H2O + Nicotinamide adenine dinucleotide → 4-Amino-2-methyl-5-phosphomethylpyrimidine + 2 Formate + 3 H+ + Nicotinamide adenine dinucleotide - reduced  (cytosol)
   Genes: WP_085390221.1

62. Aspartate 1-decarboxylase (ASP1DC), EC 4.1.1.15
   L-Aspartate + H+ → Beta-Alanine + CO2  (cytosol)
   Genes: WP_085389853.1

63. Pantothenate synthase (PANTS), EC 6.3.2.1
   Beta-Alanine + ATP + (R)-Pantoate → AMP + H+ + (R)-Pantothenate + Diphosphate  (cytosol)
   Genes: WP_085390380.1

64. Pantothenate kinase (PNTK), EC 2.7.1.33
   ATP + (R)-Pantothenate → D-4'-Phosphopantothenate + ADP + H+  (cytosol)
   Genes: WP_085389175.1

65. Phosphopantothenate-cysteine ligase (PPNCL2), EC 6.3.2.5
   D-4'-Phosphopantothenate + CTP + L-Cysteine → N-((R)-4-Phosphopantothenoyl)-L-cysteine + CMP + H+ + Diphosphate  (cytosol)
   Genes: WP_085390862.1

66. Phosphopantothenoylcysteine decarboxylase (PPCDC), EC 4.1.1.36
   N-((R)-4-Phosphopantothenoyl)-L-cysteine + H+ → CO2 + Pantetheine 4'-phosphate  (cytosol)
   Genes: WP_085390862.1

67. Pantetheine-phosphate adenylyltransferase (PTPATi), EC 2.7.7.3
   ATP + H+ + Pantetheine 4'-phosphate → Dephospho-CoA + Diphosphate  (cytosol)
   Genes: WP_085390163.1

68. Dephospho-CoA kinase (DPCOAK), EC 2.7.1.24
   ATP + Dephospho-CoA → ADP + Coenzyme A + H+  (cytosol)
   Genes: WP_085391165.1

69. Biotin synthase (ala-L producing) (BTS2)
   L-Cysteine + Dethiobiotin → L-Alanine + Biotin + 2 H+  (cytosol)
   Genes: WP_085391102.1

70. Biotin synthase (BTS3r), EC 2.8.1.6
   Dethiobiotin + 2 Sulfur ⇌ Biotin + Hydrogen sulfide  (cytosol)

71. Biotin synthase (BTS4), EC 2.8.1.6
   S-Adenosyl-L-methionine + Dethiobiotin + Sulfur → Biotin + 5'-Deoxyadenosine + H+ + L-Methionine  (cytosol)
   Genes: WP_085391102.1

72. Cyclic pyranopterin monophosphate synthase (CPMPS), EC 4.1.99.18
   GTP + H2O → Cyclic pyranopterin monophosphate + Diphosphate  (cytosol)
   Genes: WP_085389329.1 and WP_085389381.1

73. Molybdopterin synthase (MPTS)
   Cyclic pyranopterin monophosphate + Cu2+ + 2 MoaD Protein with thiocarboxylate → 5 H+ + 2 MoaD Protein with carboxylate + Molybdopterin  (cytosol)
   Genes: WP_085390414.1 and WP_085390415.1

74. Molybdopterin synthase sulfurylase (MPTSS)
   ATP + H+ + MoaD Protein with carboxylate → MoaD Protein with bound AMP + Diphosphate  (cytosol)
   Genes: WP_085389328.1

75. MoaD sulfuration (nadh, assumed) (MOADSUx)
   IscS with bound sulfur + MoaD Protein with bound AMP + Nicotinamide adenine dinucleotide - reduced → AMP + IscS sulfur acceptor protein + MoaD Protein with thiocarboxylate + Nicotinamide adenine dinucleotide  (cytosol)
   Genes: WP_085389825.1 and WP_085390414.1

76. ISC Cysteine desulfuration (ICYSDS)
   L-Cysteine + IscS sulfur acceptor protein → L-Alanine + IscS with bound sulfur  (cytosol)
   Genes: WP_085389825.1

77. ISC [2Fe-2S] regeneration (I2FE2SR)
   [2Fe-1S] desulfurated iron-sulfur cluster + IscS with bound sulfur + IscU scaffold protein → 4 H+ + IscS sulfur acceptor protein + IscU with bound [2Fe-2S] cluster  (cytosol)
   Genes: WP_085360421.1 and WP_085389825.1

78. ISC [2Fe-2S] Synthesis II (I2FE2SS2)
   Flavin adenine dinucleotide reduced + 2 Fe2+ + 2 IscS with bound sulfur + IscU with bound [2Fe-2S] cluster → Flavin adenine dinucleotide oxidized + 6 H+ + 2 IscS sulfur acceptor protein + IscU with two bound [2Fe-2S] clusters  (cytosol)
   Genes: WP_085360421.1 and WP_085389825.1 and WP_085390847.1

79. ISC [4Fe-4S] Reduction (I4FE4SR)
   Flavin adenine dinucleotide reduced + 2 H+ + IscU with two bound [2Fe-2S] clusters → Flavin adenine dinucleotide oxidized + IscU with bound [4Fe-4S] cluster  (cytosol)
   Genes: WP_085360421.1

80. ISC [4Fe-4S] Transfer (I4FE4ST)
   4 H+ + IscU with bound [4Fe-4S] cluster → [4Fe-4S] iron-sulfur cluster + IscU scaffold protein  (cytosol)
   Genes: WP_054600303.1 and WP_085360421.1

81. Iron-sulfur cluster damage (peroxide, spontaneous) (FESD1s)
   2 [4Fe-4S] iron-sulfur cluster + 2 H+ + Hydrogen peroxide → 2 [3Fe-4S] damaged iron-sulfur cluster + 2 Fe3+ + 2 H2O  (cytosol)
   Genes: none (spontaneous)

82. Iron-sulfur cluster repair (FESR)
   [3Fe-4S] damaged iron-sulfur cluster + Fe2+ → [4Fe-4S] iron-sulfur cluster  (cytosol)
   Genes: WP_085389714.1

83. Lipoate synthase (LIPOS)
   [4Fe-4S] iron-sulfur cluster + 2 S-Adenosyl-L-methionine + H+ + Nicotinamide adenine dinucleotide + Octanoate (protein bound) → [2Fe-2S] iron-sulfur cluster + 2 5'-Deoxyadenosine + 2 Fe2+ + Lipoate (protein bound) + 2 L-Methionine + Nicotinamide adenine dinucleotide - reduced  (cytosol)
   Genes: WP_085389851.1

84. Biotin synthase (BTS5)
   [2Fe-2S] iron-sulfur cluster + S-Adenosyl-L-methionine + Dethiobiotin → [2Fe-1S] desulfurated iron-sulfur cluster + Biotin + 5'-Deoxyadenosine + H+ + L-Methionine  (cytosol)
   Genes: WP_085391102.1

85. ISC [2Fe-2S] Transfer (I2FE2ST)
   4 H+ + IscU with bound [2Fe-2S] cluster → [2Fe-2S] iron-sulfur cluster + IscU scaffold protein  (cytosol)
   Genes: WP_054600303.1 and WP_085360421.1

86. Molybdopterin adenylyltransferase (MPTAT), EC 2.7.7.75
   ATP + H+ + Molybdopterin → Adenylated molybdopterin + Diphosphate  (cytosol)
   Genes: WP_085389437.1

87. Bis-molybdenum cofactor synthase (BMOCOS)
   Molybdenum cofactor + Adenylated molybdopterin → AMP + Bis-molybdenum cofactor + Cu2+  (cytosol)
   Genes: WP_085390417.1

88. Bis-molybdopterin guanine dinucleotide synthase (single GDP) (BMOGDS1)
   Bis-molybdenum cofactor + GTP + H+ → Bis-molybdopterin mono-guanine dinucleotide + Diphosphate  (cytosol)
   Genes: WP_085390416.1

89. Bis-molybdopterin guanine dinucleotide synthase (BMOGDS2)
   Bis-molybdopterin mono-guanine dinucleotide + GTP + H+ → Bis-molybdopterin guanine dinucleotide + Diphosphate  (cytosol)
   Genes: WP_085390416.1

90. Molybdenum cofactor synthase (MOCOS)
   2 H+ + Molybdate + Adenylated molybdopterin → AMP + Cu2+ + H2O + Molybdenum cofactor  (cytosol)
   Genes: WP_085390417.1

91. 3,4-Dihydroxy-2-butanone-4-phosphate synthase (DB4PS), EC 4.1.99.12
   D-Ribulose 5-phosphate → 3,4-dihydroxy-2-butanone 4-phosphate + Formate + H+  (cytosol)
   Genes: WP_085390912.1 or WP_085391192.1

92. Riboflavin synthase (RBFSa), EC 2.5.1.78
   4-(1-D-Ribitylamino)-5-aminouracil + 3,4-dihydroxy-2-butanone 4-phosphate → 6,7-Dimethyl-8-(1-D-ribityl)lumazine + 2 H2O + Phosphate  (cytosol)
   Genes: WP_085389887.1 or WP_085390909.1

93. Riboflavin synthase (RBFSb), EC 2.5.1.9
   2 6,7-Dimethyl-8-(1-D-ribityl)lumazine → 4-(1-D-Ribitylamino)-5-aminouracil + Riboflavin  (cytosol)
   Genes: WP_085390909.1

94. Flavin reductase (FLVR), EC 1.5.1.41
   H+ + Nicotinamide adenine dinucleotide phosphate - reduced + Riboflavin → Nicotinamide adenine dinucleotide phosphate + Reduced riboflavin  (cytosol)
   Genes: WP_085389906.1 and WP_085391188.1

95. Riboflavin kinase (RBFK), EC 2.7.1.26
   ATP + Riboflavin → ADP + FMN + H+  (cytosol)
   Genes: WP_085390251.1

96. FMN adenylyltransferase (FMNAT), EC 2.7.7.2
   ATP + FMN + H+ → Flavin adenine dinucleotide oxidized + Diphosphate  (cytosol)
   Genes: WP_085390251.1

97. FMN reductase (FMNRx), EC 1.5.1.42
   FMN + H+ + Nicotinamide adenine dinucleotide - reduced → Reduced FMN + Nicotinamide adenine dinucleotide  (cytosol)
   Genes: WP_085390882.1

98. FMN reductase (FMNRx2), EC 1.5.1.39
   FMN + H+ + Nicotinamide adenine dinucleotide phosphate - reduced → Reduced FMN + Nicotinamide adenine dinucleotide phosphate  (cytosol)
   Genes: WP_085389906.1 and WP_085391188.1

99. Erythrose 4-phosphate dehydrogenase (E4PD), EC 1.2.1.72
   D-Erythrose 4-phosphate + H2O + Nicotinamide adenine dinucleotide ⇌ 4-Phospho-D-erythronate + 2 H+ + Nicotinamide adenine dinucleotide - reduced  (cytosol)
   Genes: WP_085391224.1

100. Erythronate 4-phosphate (4per) dehydrogenase (PERD), EC 1.1.1.290
   4-Phospho-D-erythronate + Nicotinamide adenine dinucleotide ⇌ H+ + Nicotinamide adenine dinucleotide - reduced + 2-Oxo-3-hydroxy-4-phosphobutanoate  (cytosol)

101. FAD reductase (FADRx), EC 1.5.1.45
   Flavin adenine dinucleotide oxidized + H+ + Nicotinamide adenine dinucleotide - reduced → Flavin adenine dinucleotide reduced + Nicotinamide adenine dinucleotide  (cytosol)
   Genes: WP_085390151.1

102. FAD reductase (FADRx2), EC 1.5.1.45
   Flavin adenine dinucleotide oxidized + H+ + Nicotinamide adenine dinucleotide phosphate - reduced → Flavin adenine dinucleotide reduced + Nicotinamide adenine dinucleotide phosphate  (cytosol)
   Genes: WP_085389906.1 and WP_085391188.1

103. GDP diphosphokinase (GDPDPK), EC 2.7.6.5
   ATP + GDP → AMP + H+ + Guanosine 3',5'-bis(diphosphate)  (cytosol)
   Genes: WP_085390182.1 or WP_085391081.1

104. Guanosine-3',5'-bis(diphosphate) 3'-diphosphatase (PPGPPDP), EC 3.1.7.2
   H2O + Guanosine 3',5'-bis(diphosphate) → GDP + Diphosphate  (cytosol)
   Genes: WP_085390182.1

105. GTP cyclohydrolase I (GTPCI), EC 3.5.4.16
   GTP + H2O → 2-Amino-4-hydroxy-6-(erythro-1,2,3-trihydroxypropyl)dihydropteridine triphosphate + Formate + H+  (cytosol)
   Genes: WP_085389346.1 or WP_085389359.1

106. Dihydroneopterin triphosphate pyrophosphatase (DNTPPA), EC 3.6.1.67
   2-Amino-4-hydroxy-6-(erythro-1,2,3-trihydroxypropyl)dihydropteridine triphosphate + H2O → Dihydroneopterin monophosphate + H+ + Diphosphate  (cytosol)
   Genes: WP_085389281.1 or WP_085389898.1 or WP_085390199.1 or WP_085390287.1 or WP_085390578.1

107. Dihydroneopterin monophosphate dephosphorylase (DNMPPA), EC 3.6.1.-
   Dihydroneopterin monophosphate + H2O → Dihydroneopterin + Phosphate  (cytosol)
   Genes: WP_085389281.1 or WP_085390199.1 or WP_085390578.1

108. Dihydroneopterin aldolase reversible (DHNPA2r), EC 4.1.2.25
   Dihydroneopterin ⇌ 6-hydroxymethyl dihydropterin + Glycolaldehyde  (cytosol)
   Genes: WP_085390397.1

109. 6-hydroxymethyl-dihydropterin pyrophosphokinase (HPPK2), EC 2.7.6.3
   6-hydroxymethyl dihydropterin + ATP → 6-hydroxymethyl-dihydropterin pyrophosphate + AMP + H+  (cytosol)
   Genes: WP_085390422.1

110. GTP cyclohydrolase II (25drapp) (GTPCII2), EC 3.5.4.25
   GTP + 3 H2O → 2,5-Diamino-6-(ribosylamino)-4-(3H)-pyrimidinone 5'-phosphate + Formate + 2 H+ + Diphosphate  (cytosol)
   Genes: WP_085390912.1 or WP_085391192.1

111. Diaminohydroxyphosphoribosylaminopryrimidine deaminase (25drapp) (DHPPDA2), EC 3.5.4.26
   2,5-Diamino-6-(ribosylamino)-4-(3H)-pyrimidinone 5'-phosphate + H+ + H2O → 5-Amino-6-(5'-phosphoribosylamino)uracil + Ammonium  (cytosol)
   Genes: WP_085391125.1

112. 5-amino-6-(5-phosphoribosylamino)uracil reductase (APRAUR), EC 1.1.1.193
   5-Amino-6-(5'-phosphoribosylamino)uracil + H+ + Nicotinamide adenine dinucleotide phosphate - reduced → 5-Amino-6-(5'-phosphoribitylamino)uracil + Nicotinamide adenine dinucleotide phosphate  (cytosol)
   Genes: WP_085391125.1

113. Pyrimidine phosphatase (PMDPHT), EC 3.1.3.-
   5-Amino-6-(5'-phosphoribitylamino)uracil + H2O → 4-(1-D-Ribitylamino)-5-aminouracil + Phosphate  (cytosol)
   Genes: WP_085391134.1

114. GTP diphosphokinase (GTPDPK), EC 2.7.6.5
   ATP + GTP → AMP + Guanosine 3'-diphosphate 5'-triphosphate + H+  (cytosol)
   Genes: WP_085391081.1

115. Guanosine 3'-diphosphate 5'-triphosphate 3'-diphosphatase (GDPTPDP), EC 3.1.7.2
   Guanosine 3'-diphosphate 5'-triphosphate + H2O → GTP + Diphosphate  (cytosol)
   Genes: WP_085390182.1

116. Guanosine-5'-triphosphate,3'-diphosphate diphosphatase (GTPDPDP), EC 3.6.1.40
   Guanosine 3'-diphosphate 5'-triphosphate + H2O → H+ + Phosphate + Guanosine 3',5'-bis(diphosphate)  (cytosol)
   Genes: WP_085389650.1

117. Hydroxymethylpyrimidine kinase (ATP) (HMPK1), EC 2.7.1.49
   4-Amino-5-hydroxymethyl-2-methylpyrimidine + ATP → 4-Amino-2-methyl-5-phosphomethylpyrimidine + ADP + H+  (cytosol)
   Genes: WP_085390474.1

118. Lipoyl(octanoyl) transferase (LIPOCT)
   H+ + Octanoyl-ACP (n-C8:0ACP) → Acyl carrier protein + Octanoate (protein bound)  (cytosol)
   Genes: WP_085389850.1

119. 3-methyl-2-oxobutanoate hydroxymethyltransferase (MOHMT), EC 2.1.2.11
   3-Methyl-2-oxobutanoate + H2O + 5,10-Methylenetetrahydrofolate → 2-Dehydropantoate + 5,6,7,8-Tetrahydrofolate  (cytosol)
   Genes: WP_085390381.1

120. 2-dehydropantoate 2-reductase (DPR), EC 1.1.1.169
   2-Dehydropantoate + H+ + Nicotinamide adenine dinucleotide phosphate - reduced → Nicotinamide adenine dinucleotide phosphate + (R)-Pantoate  (cytosol)

121. NAD diphosphatase (NADDP), EC 3.6.1.9
   H2O + Nicotinamide adenine dinucleotide → AMP + 2 H+ + NMN  (cytosol)
   Genes: WP_085389539.1

122. Nicotinamide-nucleotide adenylyltransferase (NMNAT), EC 2.7.7.18
   ATP + H+ + NMN → Nicotinamide adenine dinucleotide + Diphosphate  (cytosol)
   Genes: WP_085390799.1

123. NAD kinase (NADK), EC 2.7.1.23
   ATP + Nicotinamide adenine dinucleotide → ADP + H+ + Nicotinamide adenine dinucleotide phosphate  (cytosol)
   Genes: WP_085390437.1

124. NAD synthase (nh3) (NADS1), EC 6.3.1.5
   ATP + Deamino-NAD+ + Ammonium → AMP + H+ + Nicotinamide adenine dinucleotide + Diphosphate  (cytosol)
   Genes: WP_085390367.1

125. Nmn hydrolysis (NMNR), EC 3.1.3.5
   H2O + NMN → Phosphate + N Ribosylnicotinamide C11H15N2O5  (extracellular space)
   Genes: WP_085391188.1

126. Nicotinamidase (NNAM), EC 3.5.1.19
   H2O + Nicotinamide → Nicotinate + Ammonium  (cytosol)
   Genes: WP_085390141.1 or WP_085391169.1

127. Nicotinic acid mononucleotide pyrophosphorylase (NAMNPP), EC 6.3.4.21
   ATP + H2O + Nicotinate + 5-Phospho-alpha-D-ribose 1-diphosphate → ADP + Nicotinate D-ribonucleotide + Phosphate + Diphosphate  (cytosol)
   Genes: WP_085390304.1

128. Naphthoate synthase (NPHS), EC 4.1.3.36
   O-Succinylbenzoyl-CoA → Coenzyme A + 1,4-Dihydroxy-2-naphthoate  (cytosol)